Glyoxylate cycle in Marinobacterium lacunae

Class: Carbohydrate metabolism. Proteins placed by automatic annotation (unreviewed entries).

Sub-pathway: (S)-malate from isocitrate
Step 2 of 2: malate synthase (EC 2.3.3.9). Genes: glcB (ADIMK_0722, A0A081G2L5), glcB (ADIMK_0811, A0A081G2V4)
  glyoxylate + acetyl-CoA + H2O = (S)-malate + CoA + H(+) [RHEA:18181]
